# Predicted complex B4GALT6-GALP
Organism: Homo sapiens
Complex Portal accession: CPX-23429

Components:
- GALP (Galanin-like peptide, UniProt Q9UBC7)
- B4GALT6 (Beta-1,4-galactosyltransferase 6, UniProt Q9UBX8)

hu.MAP: huMAP3_03928.1
Evidence: machine learning method evidence used in automatic assertion (ECO:0008004)